Peptidoglycan biosynthesis in Priestia koreensis

Class: Cell wall biogenesis. Proteins placed by automatic annotation (unreviewed entries).

Member: D-alanine--D-alanine ligase (EC 6.3.2.4). Genes: ddl (AMD01_21140, A0A0M0KNI9)
  2 D-alanine + ATP = D-alanyl-D-alanine + ADP + phosphate + H(+) [RHEA:11224]
Member: UDP-N-acetylmuramate dehydrogenase (EC 1.3.1.98). Genes: murB (AMD01_20745, A0A0M0KQ39)
  UDP-N-acetyl-alpha-D-muramate + NADP(+) = UDP-N-acetyl-3-O-(1-carboxyvinyl)-alpha-D-glucosamine + NADPH + H(+) [RHEA:12248]
Member: glutamate racemase (EC 5.1.1.3). Genes: murI (AMD01_10015, A0A0M0L535), murI (AMD01_08380, A0A0M0L7U3)
  L-glutamate = D-glutamate [RHEA:12813]
Member: UDP-N-acetylmuramoyl-L-alanine--D-glutamate ligase (EC 6.3.2.9). Genes: murD (AMD01_20755, A0A0M0KPI9)
  UDP-N-acetyl-alpha-D-muramoyl-L-alanine + D-glutamate + ATP = UDP-N-acetyl-alpha-D-muramoyl-L-alanyl-D-glutamate + ADP + phosphate + H(+) [RHEA:16429]
Member: UDP-N-acetylglucosamine 1-carboxyvinyltransferase (EC 2.5.1.7). Genes: murA (AMD01_22595, A0A0M0KF92), murA (AMD01_22795, A0A0M0KFV5)
  phosphoenolpyruvate + UDP-N-acetyl-alpha-D-glucosamine = UDP-N-acetyl-3-O-(1-carboxyvinyl)-alpha-D-glucosamine + phosphate [RHEA:18681]
Member: UDP-N-acetylmuramate--L-alanine ligase (EC 6.3.2.8). Genes: murC (AMD01_07740, A0A0M0L6V1)
  UDP-N-acetyl-alpha-D-muramate + L-alanine + ATP = UDP-N-acetyl-alpha-D-muramoyl-L-alanine + ADP + phosphate + H(+) [RHEA:23372]
Member: UDP-N-acetylmuramoyl-L-alanyl-D-glutamate--2,6-diaminopimelate ligase (EC 6.3.2.13). Genes: murE (AMD01_20765, A0A0M0KPF6), murE (AMD01_13520, A0A0M0KZQ3)
  UDP-N-acetyl-alpha-D-muramoyl-L-alanyl-D-glutamate + meso-2,6-diaminopimelate + ATP = UDP-N-acetyl-alpha-D-muramoyl-L-alanyl-gamma-D-glutamyl-meso-2,6-diaminopimelate + ADP + phosphate + H(+) [RHEA:23676]
Member: UDP-N-acetylmuramoyl-tripeptide--D-alanyl-D-alanine ligase (EC 6.3.2.10). Genes: murF (AMD01_21135, A0A0M0KNH6)
  D-alanyl-D-alanine + UDP-N-acetyl-alpha-D-muramoyl-L-alanyl-gamma-D-glutamyl-meso-2,6-diaminopimelate + ATP = UDP-N-acetyl-alpha-D-muramoyl-L-alanyl-gamma-D-glutamyl-meso-2,6-diaminopimeloyl-D-alanyl-D-alanine + ADP + phosphate + H(+) [RHEA:28374]
Member: phospho-N-acetylmuramoyl-pentapeptide-transferase (EC 2.7.8.13). Genes: mraY (AMD01_20760, A0A0M0KPK2)
  UDP-N-acetyl-alpha-D-muramoyl-L-alanyl-gamma-D-glutamyl-meso-2,6-diaminopimeloyl-D-alanyl-D-alanine + di-trans,octa-cis-undecaprenyl phosphate = di-trans,octa-cis-undecaprenyl diphospho-N-acetyl-alpha-D-muramoyl-L-alanyl-D-glutamyl-meso-2,6-diaminopimeloyl-D-alanyl-D-alanine + UMP [RHEA:28386]
Member: undecaprenyldiphospho-muramoylpentapeptide beta-N-acetylglucosaminyltransferase (EC 2.4.1.227). Genes: murG (AMD01_15610, A0A0M0KXJ8)
  di-trans,octa-cis-undecaprenyl diphospho-N-acetyl-alpha-D-muramoyl-L-alanyl-D-glutamyl-meso-2,6-diaminopimeloyl-D-alanyl-D-alanine + UDP-N-acetyl-alpha-D-glucosamine = di-trans,octa-cis-undecaprenyl diphospho-[N-acetyl-alpha-D-glucosaminyl-(1->4)]-N-acetyl-alpha-D-muramoyl-L-alanyl-D-glutamyl-meso-2,6-diaminopimeloyl-D-alanyl-D-alanine + UDP + H(+) [RHEA:31227]
Other members. Genes: AMD01_20770 (A0A0M0KQ43), AMD01_20775 (A0A0M0KQS1), murE (AMD01_17860, A0A0M0KWL7), AMD01_16005 (A0A0M0KXH5), AMD01_13895 (A0A0M0KYD0), AMD01_14340 (A0A0M0KZ53), AMD01_15125 (A0A0M0KZM0), AMD01_14830 (A0A0M0L037), AMD01_15030 (A0A0M0L056), AMD01_09805 (A0A0M0L505), AMD01_10505 (A0A0M0L6G2), AMD01_08955 (A0A0M0L7S1), AMD01_06970 (A0A0M0L8B8), AMD01_02065 (A0A0M0LI36)
